Pathway: Biotin metabolism - Escherichia fergusonii
KEGG pathway efe00780
Organism: Escherichia fergusonii (Prokaryotes > Bacteria > Enterobacteria > Escherichia)
Derived from the reference map by orthology, which does not show that the pathway is active here.
Class: Metabolism > Metabolism of cofactors and vitamins

[Pimeloyl-ACP biosynthesis, BioC-BioH pathway, malonyl-ACP => pimeloyl-ACP (module M00572, complete in this genome)]
(1) Malonyl-[acyl-carrier protein] => Malonyl-[acp] methyl ester. S-Adenosyl-L-methionine + Malonyl-[acyl-carrier protein] <=> S-Adenosyl-L-homocysteine + Malonyl-[acp] methyl ester (R09543, EC 2.1.1.197). Catalysed by malonyl-CoA O-methyltransferase: bioC (EFER_2335).
(2) Malonyl-[acp] methyl ester => 3-Ketoglutaryl-[acp] methyl ester. Malonyl-[acp] methyl ester + Malonyl-[acyl-carrier protein] <=> 3-Ketoglutaryl-[acp] methyl ester + CO2 + Acyl-carrier protein (R10115, EC 2.3.1.179, 2.3.1.41). Catalysed by 3-oxoacyl-[acyl-carrier-protein] synthase I: EFER_3463, fabB (EFER_0840); 3-oxoacyl-[acyl-carrier-protein] synthase II: fabF (EFER_1832), EFER_3466.
(3) 3-Ketoglutaryl-[acp] methyl ester => 3-Hydroxyglutaryl-[acp] methyl ester. 3-Ketoglutaryl-[acp] methyl ester + NADPH + H+ <=> 3-Hydroxyglutaryl-[acp] methyl ester + NADP+ (R10116, EC 1.1.1.100). Catalysed by 3-oxoacyl-[acyl-carrier protein] reductase: fabG (EFER_1834), EFER_3465, EFER_0800.
(4) 3-Hydroxyglutaryl-[acp] methyl ester => Enoylglutaryl-[acp] methyl ester. 3-Hydroxyglutaryl-[acp] methyl ester <=> Enoylglutaryl-[acp] methyl ester + H2O (R10117, EC 4.2.1.59). Catalysed by 3-hydroxyacyl-[acyl-carrier-protein] dehydratase: fabZ (EFER_0203).
(5) Enoylglutaryl-[acp] methyl ester => Glutaryl-[acp] methyl ester. Enoylglutaryl-[acp] methyl ester + NADPH + H+ <=> Glutaryl-[acp] methyl ester + NADP+ (R10118, EC 1.3.1.10). Catalysed by enoyl-[acyl-carrier protein] reductase I: fabI (EFER_1665).
(6) Glutaryl-[acp] methyl ester => 3-Ketopimeloyl-[acp] methyl ester. Glutaryl-[acp] methyl ester + Malonyl-[acyl-carrier protein] <=> 3-Ketopimeloyl-[acp] methyl ester + CO2 + Acyl-carrier protein (R10119, EC 2.3.1.179, 2.3.1.41). Catalysed by 3-oxoacyl-[acyl-carrier-protein] synthase I: EFER_3463, fabB; 3-oxoacyl-[acyl-carrier-protein] synthase II: fabF, EFER_3466.
(7) 3-Ketopimeloyl-[acp] methyl ester => 3-Hydroxypimeloyl-[acp] methyl ester. 3-Ketopimeloyl-[acp] methyl ester + NADPH + H+ <=> 3-Hydroxypimeloyl-[acp] methyl ester + NADP+ (R10120, EC 1.1.1.100). Catalysed by 3-oxoacyl-[acyl-carrier protein] reductase: fabG, EFER_3465, EFER_0800.
(8) 3-Hydroxypimeloyl-[acp] methyl ester => Enoylpimeloyl-[acp] methyl ester. 3-Hydroxypimeloyl-[acp] methyl ester <=> Enoylpimeloyl-[acp] methyl ester + H2O (R10121, EC 4.2.1.59). Catalysed by 3-hydroxyacyl-[acyl-carrier-protein] dehydratase: fabZ.
(9) Enoylpimeloyl-[acp] methyl ester => Pimeloyl-[acyl-carrier protein] methyl ester. Enoylpimeloyl-[acp] methyl ester + NADPH + H+ <=> Pimeloyl-[acyl-carrier protein] methyl ester + NADP+ (R10122, EC 1.3.1.10). Catalysed by enoyl-[acyl-carrier protein] reductase I: fabI.
(10) Pimeloyl-[acyl-carrier protein] methyl ester => Pimeloyl-[acyl-carrier protein]. Pimeloyl-[acyl-carrier protein] methyl ester + H2O <=> Pimeloyl-[acyl-carrier protein] + Methanol (R09725, EC 3.1.1.85). Catalysed by pimeloyl-[acyl-carrier protein] methyl ester esterase: bioH (EFER_3380).

[Biotin biosynthesis, pimeloyl-ACP/CoA => biotin (module M00123, complete in this genome)]
(1) Pimeloyl-[acyl-carrier protein] => 8-Amino-7-oxononanoate. Pimeloyl-[acyl-carrier protein] + L-Alanine <=> 8-Amino-7-oxononanoate + Acyl-carrier protein + CO2 (R10124, EC 2.3.1.47). Catalysed by 8-amino-7-oxononanoate synthase: bioF (EFER_2337).
(2) New starting compound: Pimeloyl-CoA => 8-Amino-7-oxononanoate. Pimeloyl-CoA + L-Alanine <=> 8-Amino-7-oxononanoate + CoA + CO2 (R03210, EC 2.3.1.47). Catalysed by 8-amino-7-oxononanoate synthase: bioF.
(3) 8-Amino-7-oxononanoate => 7,8-Diaminononanoate. S-Adenosyl-L-methionine + 8-Amino-7-oxononanoate <=> S-Adenosyl-4-methylthio-2-oxobutanoate + 7,8-Diaminononanoate (R03231, EC 2.6.1.62). Catalysed by adenosylmethionine---8-amino-7-oxononanoate aminotransferase: bioA (EFER_2339).
(4) 7,8-Diaminononanoate => Dethiobiotin. ATP + 7,8-Diaminononanoate + CO2 <=> ADP + Orthophosphate + Dethiobiotin (R03182, EC 6.3.3.3). Catalysed by dethiobiotin synthetase: ynfK (EFER_1443), bioD (EFER_2334).
(5) Dethiobiotin => Biotin. Dethiobiotin + Sulfur donor + 2 S-Adenosyl-L-methionine + 2 e- + 2 H+ <=> Biotin + 2 L-Methionine + 2 5'-Deoxyadenosine (R01078, EC 2.8.1.6). Catalysed by biotin synthase: bioB (EFER_2338).

[Further reactions]
8-Amino-7-(carboxyamino)nonanoate => Dethiobiotin. 8-Amino-7-(carboxyamino)nonanoate + ATP <=> Dethiobiotin + ADP + Orthophosphate (R12934, EC 6.3.3.3). Catalysed by dethiobiotin synthetase: ynfK, bioD.
Biotin => Biotinyl-5'-AMP. ATP + Biotin <=> Diphosphate + Biotinyl-5'-AMP (R01074, EC 6.3.4.15). Catalysed by BirA family transcriptional regulator, biotin operon repressor / biotin---[acetyl-CoA-carboxylase] ligase: birA (EFER_3778).
Biotinyl-5'-AMP => Holo-[carboxylase]. Biotinyl-5'-AMP + Apo-[carboxylase] <=> AMP + Holo-[carboxylase] (R05145, EC 6.3.4.15). Catalysed by BirA family transcriptional regulator, biotin operon repressor / biotin---[acetyl-CoA-carboxylase] ligase: birA.
Biotin sulfoxide => Biotin. Biotin sulfoxide + NADPH + H+ <=> Biotin + NADP+ + H2O (R10127, EC 1.-.-.-). Catalysed by biotin/methionine sulfoxide reductase: bisC (EFER_3548).

[Modules complete in this genome]
Biotin biosynthesis, pimeloyl-ACP/CoA => biotin (M00123)
Pimeloyl-ACP biosynthesis, BioC-BioH pathway, malonyl-ACP => pimeloyl-ACP (M00572)
